Integrated stress response (ISR) signaling pathway - Lactococcus petauri
KEGG pathway lpet04156
Organism: Lactococcus petauri (Prokaryotes > Bacteria > Bacilli > Lactococcus)
The steps and any description are KEGG's general ones. This genome's genes are matched to them by orthology.
Only part of this genome's gene assignments is listed here.
Class: Cellular Processes > Cell growth and death

Genes
* dnaK (lgb_00430): molecular chaperone DnaK [K04043]
* groL (lgb_00274): 60 kDa chaperonin [K04077; EC 5.6.1.7]
